MapMan bin: RNA biosynthesis > RNA polymerase II-dependent transcription > transcription elongation > SPT4-SPT5 transcription elongation complex
Species: Oryza sativa Kitaake
Database: MapMan bin assignment (PLAZA 5.0)
Identifier: 15.3.5.3
Parent bin: RNA biosynthesis > RNA polymerase II-dependent transcription > transcription elongation
Child terms with annotated genes: RNA biosynthesis > RNA polymerase II-dependent transcription > transcription elongation > SPT4-SPT5 transcription elongation complex > component SPT4 (1); RNA biosynthesis > RNA polymerase II-dependent transcription > transcription elongation > SPT4-SPT5 transcription elongation complex > component SPT5 (2)

RNA biosynthesis > RNA polymerase II-dependent transcription > transcription elongation > SPT4-SPT5 transcription elongation complex > component SPT4 (1):
OsKitaake07g234900

RNA biosynthesis > RNA polymerase II-dependent transcription > transcription elongation > SPT4-SPT5 transcription elongation complex > component SPT5 (2):
- OsKitaake02g349400
- OsKitaake06g074700
